Glycine, serine and threonine metabolism in Donghicola eburneus DSM 29127
Subsystem of EMBL GEMs Donghicola eburneus DSM 29127, a genome-scale metabolic model of Donghicola eburneus DSM 29127. It holds 4 reactions and 4 genes.
The model file names no subsystems; reactions are grouped by the subsystem or pathway that their identifiers have in BiGG, VMH, KEGG or MetaCyc, so a group may be only a fragment of its pathway.

1. Betaine-aldehyde dehydrogenase, EC 1.2.1.8
   Betaine aldehyde + H2O + Nicotinamide adenine dinucleotide → Glycine betaine + 2 H+ + Nicotinamide adenine dinucleotide - reduced  (cytosol)
   Genes: WP_072707420.1 or WP_092464972.1

2. Glycine-cleavage complex, EC 1.4.4.2
   Glycine + H+ + Lipoylprotein → CO2 + S Aminomethyldihydrolipoylprotein  (cytosol)
   Genes: WP_072706673.1

3. Dihydrolipoamide dehydrogenase
   Nicotinamide adenine dinucleotide + Dihydrolipoyl carrier protein LarG → H+ + Nicotinamide adenine dinucleotide - reduced + Lipoyl carrier protein LarG  (cytosol)

4. SER AL, EC 4.3.1.19
   L-Serine → H+ + Pyruvate + Ammonia  (cytosol)
   Genes: WP_072706329.1